Myo-inositol degradation into D-glucuronate in Bactrocera dorsalis

Class: Polyol metabolism. Proteins placed by automatic annotation (unreviewed entries).

Sub-pathway: D-glucuronate from myo-inositol
Step 1 of 1: inositol oxygenase (EC 1.13.99.1). Genes: LOC105226135 (A0A6I9V3Y7)
  myo-inositol + O2 = D-glucuronate + H2O + H(+) [RHEA:23696]
